Organism: Anaerovibrio slackiae. Proteins placed by automatic annotation (unreviewed entries).

Sub-pathway: FAD from FMN
Step 1 of 1: FAD synthase (EC 2.7.7.2); riboflavin kinase (EC 2.7.1.26). Genes: FYJ84_09195 (A0A6I2UHK7)
  FMN + ATP + H(+) = FAD + diphosphate [RHEA:17237]
  riboflavin + ATP = FMN + ADP + H(+) [RHEA:14357]

Pathway: FAD biosynthesis (cofactor biosynthesis) in Anaerovibrio slackiae.
